Organism: Spiroplasma platyhelix PALS-1. Proteins placed by automatic annotation (unreviewed entries).

Sub-pathway: protein N(6)-(lipoyl)lysine from lipoate
Step 1 of 2: lipoate--protein ligase (EC 6.3.1.20). Genes: HER12_03310 (A0A846TX43)
  L-lysyl-[lipoyl-carrier protein] + (R)-lipoate + ATP = N(6)-[(R)-lipoyl]-L-lysyl-[lipoyl-carrier protein] + AMP + diphosphate + H(+) [RHEA:49288]

Pathway: protein lipoylation via exogenous pathway (protein modification) in Spiroplasma platyhelix PALS-1.
